# RNA processing > organelle machinery > pre-mRNA splicing > mitochondrial RNA splicing > group-II intron splicing > trans-splicing factor (OTP43)

Organism: Acer truncatum
Source: MapMan bin assignment (PLAZA 5.0)

Genes assigned to this bin (1):
- Atru.chr9.2397

Identifier: 16.11.4.2.1.6
Parent bin: RNA processing > organelle machinery > pre-mRNA splicing > mitochondrial RNA splicing > group-II intron splicing
